Galactose metabolism in Botryotinia calthae

Class: Carbohydrate metabolism. Proteins placed by automatic annotation (unreviewed entries).

Member: galactokinase (EC 2.7.1.6). Genes: BOTCAL_0023g00240 (A0A4Y8DH27)
  alpha-D-galactose + ATP = alpha-D-galactose 1-phosphate + ADP + H(+) [RHEA:13553]
Member: UDP-glucose--hexose-1-phosphate uridylyltransferase (EC 2.7.7.12). Genes: BOTCAL_0303g00080 (A0A4Y8CWW9)
  alpha-D-galactose 1-phosphate + UDP-alpha-D-glucose = alpha-D-glucose 1-phosphate + UDP-alpha-D-galactose [RHEA:13989]
Member: UDP-glucose 4-epimerase (EC 5.1.3.2). Genes: BOTCAL_0384g00010 (A0A4Y8CRA3)
  UDP-alpha-D-glucose = UDP-alpha-D-galactose [RHEA:22168]
